# Valine, leucine and isoleucine biosynthesis - Paenibacillus sophorae
KEGG pathway psop00290
Organism: Paenibacillus sophorae (Prokaryotes > Bacteria > Bacilli > Paenibacillus)
Derived from the reference map by orthology, which does not show that the pathway is active here.
Class: Metabolism > Amino acid metabolism

## Valine/isoleucine biosynthesis, pyruvate => valine / 2-oxobutanoate => isoleucine (module M00019, complete in this genome)
1) Pyruvate => (S)-2-Acetolactate. (S)-2-Acetolactate + CO2 <=> 2 Pyruvate (R00226, EC 2.2.1.6). Catalysed by acetolactate synthase I/II/III large subunit: KP014_23880, alsS (KP014_07460), ilvB (KP014_10360); acetolactate synthase I/III small subunit: ilvN (KP014_10365).
2) (S)-2-Acetolactate <=> 3-Hydroxy-3-methyl-2-oxobutanoic acid (R05071, EC 1.1.1.86). Catalysed by ketol-acid reductoisomerase: ilvC (KP014_10370).
3) 3-Hydroxy-3-methyl-2-oxobutanoic acid <=> (R)-2,3-Dihydroxy-3-methylbutanoate. (R)-2,3-Dihydroxy-3-methylbutanoate + NADP+ <=> 3-Hydroxy-3-methyl-2-oxobutanoic acid + NADPH + H+ (R04440, EC 1.1.1.86). Catalysed by ketol-acid reductoisomerase: ilvC.
- Alternative to steps 2-3: (S)-2-Acetolactate => (R)-2,3-Dihydroxy-3-methylbutanoate. (R)-2,3-Dihydroxy-3-methylbutanoate + NADP+ <=> (S)-2-Acetolactate + NADPH + H+ (R04439, EC 1.1.1.86). Catalysed by ketol-acid reductoisomerase: ilvC.
4) (R)-2,3-Dihydroxy-3-methylbutanoate => 3-Methyl-2-oxobutanoic acid. (R)-2,3-Dihydroxy-3-methylbutanoate <=> 3-Methyl-2-oxobutanoic acid + H2O (R04441, EC 4.2.1.9). Catalysed by dihydroxy-acid dehydratase: ilvD (KP014_01500), ilvD (KP014_11580).
5) 3-Methyl-2-oxobutanoic acid => L-Valine. L-Valine + 2-Oxoglutarate <=> 3-Methyl-2-oxobutanoic acid + L-Glutamate (R01214, EC 2.6.1.42). Catalysed by branched-chain amino acid aminotransferase: ilvE (KP014_24785).
6) New starting compound: 2-Oxobutanoate => (S)-2-Aceto-2-hydroxybutanoate. Pyruvate + 2-Oxobutanoate <=> (S)-2-Aceto-2-hydroxybutanoate + CO2 (R08648, EC 2.2.1.6). Catalysed by acetolactate synthase I/II/III large subunit: KP014_23880, alsS, ilvB; acetolactate synthase I/III small subunit: ilvN.
7) (S)-2-Aceto-2-hydroxybutanoate <=> (R)-3-Hydroxy-3-methyl-2-oxopentanoate (R05069, EC 1.1.1.86). Catalysed by ketol-acid reductoisomerase: ilvC.
8) (R)-3-Hydroxy-3-methyl-2-oxopentanoate <=> (R)-2,3-Dihydroxy-3-methylpentanoate. (R)-2,3-Dihydroxy-3-methylpentanoate + NADP+ <=> (R)-3-Hydroxy-3-methyl-2-oxopentanoate + NADPH + H+ (R05068, EC 1.1.1.86). Catalysed by ketol-acid reductoisomerase: ilvC.
9) (R)-2,3-Dihydroxy-3-methylpentanoate => (S)-3-Methyl-2-oxopentanoic acid. (R)-2,3-Dihydroxy-3-methylpentanoate <=> (S)-3-Methyl-2-oxopentanoic acid + H2O (R05070, EC 4.2.1.9). Catalysed by dihydroxy-acid dehydratase: ilvD.
10) (S)-3-Methyl-2-oxopentanoic acid => L-Isoleucine. L-Isoleucine + 2-Oxoglutarate <=> (S)-3-Methyl-2-oxopentanoic acid + L-Glutamate (R02199, EC 2.6.1.42). Catalysed by branched-chain amino acid aminotransferase: ilvE.

## Leucine biosynthesis, 2-oxoisovalerate => 2-oxoisocaproate (module M00432, complete in this genome)
1) 3-Methyl-2-oxobutanoic acid + Acetyl-CoA => alpha-Isopropylmalate. alpha-Isopropylmalate + CoA <=> Acetyl-CoA + 3-Methyl-2-oxobutanoic acid + H2O (R01213, EC 2.3.3.13). Catalysed by 2-isopropylmalate synthase: KP014_10375, cimA (KP014_13635).
2) alpha-Isopropylmalate <=> (2R,3S)-3-Isopropylmalate. alpha-Isopropylmalate <=> 2-Isopropylmaleate + H2O (R03968, EC 4.2.1.33). Catalysed by 3-isopropylmalate/(R)-2-methylmalate dehydratase large subunit: leuC (KP014_22035); 3-isopropylmalate/(R)-2-methylmalate dehydratase small subunit: leuD (KP014_22030). Then: (2R,3S)-3-Isopropylmalate <=> 2-Isopropylmaleate + H2O (R04001, EC 4.2.1.33). Catalysed by 3-isopropylmalate/(R)-2-methylmalate dehydratase large subunit: leuC; 3-isopropylmalate/(R)-2-methylmalate dehydratase small subunit: leuD.
3) (2R,3S)-3-Isopropylmalate => 4-Methyl-2-oxopentanoate. (2R,3S)-3-Isopropylmalate + NAD+ <=> (2S)-2-Isopropyl-3-oxosuccinate + NADH + H+ (R04426, EC 1.1.1.85). Catalysed by 3-isopropylmalate dehydrogenase: leuB (KP014_10405). Then: 4-Methyl-2-oxopentanoate + CO2 <=> (2S)-2-Isopropyl-3-oxosuccinate (R01652). Non-enzymatic.

## Isoleucine biosynthesis, pyruvate => 2-oxobutanoate (module M00535, partly present)
1) Pyruvate => (R)-2-Methylmalate. Reaction R07399. No gene is listed for this step.
2) (R)-2-Methylmalate => 2-Methylmaleate. (R)-2-Methylmalate <=> 2-Methylmaleate + H2O (R03896, EC 4.2.1.35). Catalysed by 3-isopropylmalate/(R)-2-methylmalate dehydratase large subunit: leuC; 3-isopropylmalate/(R)-2-methylmalate dehydratase small subunit: leuD.
3) 2-Methylmaleate => D-erythro-3-Methylmalate. 2-Methylmaleate + H2O <=> D-erythro-3-Methylmalate (R03898, EC 4.2.1.35). Catalysed by 3-isopropylmalate/(R)-2-methylmalate dehydratase large subunit: leuC; 3-isopropylmalate/(R)-2-methylmalate dehydratase small subunit: leuD.
4) D-erythro-3-Methylmalate => 2-Oxobutanoate. 2-Oxobutanoate + CO2 + NADH + H+ <=> D-erythro-3-Methylmalate + NAD+ (R00994, EC 1.1.1.85). Catalysed by 3-isopropylmalate dehydrogenase: leuB.

## Further reactions
- L-Threonine => 2-Oxobutanoate. L-Threonine <=> 2-Oxobutanoate + Ammonia (R00996, EC 4.3.1.19). Catalysed by threonine dehydratase: ilvA (KP014_06805).
- 3-Methyl-2-oxobutanoic acid => L-Valine. L-Valine + H2O + NAD+ <=> 3-Methyl-2-oxobutanoic acid + Ammonia + NADH + H+ (R01434, EC 1.4.1.9). Catalysed by leucine dehydrogenase: KP014_08180, KP014_18685.
- (S)-3-Methyl-2-oxopentanoic acid => L-Isoleucine. L-Isoleucine + NAD+ + H2O <=> (S)-3-Methyl-2-oxopentanoic acid + Ammonia + NADH + H+ (R02196, EC 1.4.1.9). Catalysed by leucine dehydrogenase: KP014_08180, KP014_18685.
- L-Leucine <=> 4-Methyl-2-oxopentanoate. L-Leucine + H2O + NAD+ <=> 4-Methyl-2-oxopentanoate + Ammonia + NADH + H+ (R01088, EC 1.4.1.9). Catalysed by leucine dehydrogenase: KP014_08180, KP014_18685.
- L-Leucine <=> 4-Methyl-2-oxopentanoate. L-Leucine + 2-Oxoglutarate <=> 4-Methyl-2-oxopentanoate + L-Glutamate (R01090, EC 2.6.1.42). Catalysed by branched-chain amino acid aminotransferase: ilvE.

## Modules complete in this genome
- Valine/isoleucine biosynthesis, pyruvate => valine / 2-oxobutanoate => isoleucine (M00019)
- Isoleucine biosynthesis, threonine => 2-oxobutanoate => isoleucine (M00570)
- Leucine biosynthesis, 2-oxoisovalerate => 2-oxoisocaproate (M00432)
